One subsystem of Path2Models BMID000000140588, a genome-scale metabolic model of Frankia sp. (strain EAN1pec): 4 reactions and 2 genes.
The model assigns no subsystems; reactions are grouped by the KEGG pathway of their KEGG reaction, so a group may be only a fragment of its pathway. Arrows are two-way because the pipeline did not curate directions.

reaction | equation | compartment | EC | gene rule | PMID
R06883 | H2O + 1,2-bis(4-hydroxyphenyl)propan-2-ol + NAD(+) ⇌ H(+) + NADH(2-) + bisphenol A + dioxygen | intracellular | 1.14.-.- | Franean1_0598 or Franean1_3964 | -
R06888 | H2O + 2,3-Bis(4-hydroxyphenyl)-1,2-propanediol + NAD(+) ⇌ H(+) + NADH(2-) + 2,2-bis(4-hydroxyphenyl)-1-propanol + dioxygen | intracellular | 1.14.-.- | Franean1_0598 or Franean1_3964 | -
R09102 | Bis(4-hydroxyphenyl)methane ⇌ Bis(4-hydroxyphenyl)methanol | intracellular | 1.14.-.- | Franean1_0598 or Franean1_3964 | -
R09104 | 4,4'-Dihydroxybenzophenone ⇌ 4-Hydroxyphenyl-4-hydroxybenzoate | intracellular | 1.14.-.- | Franean1_0598 or Franean1_3964 | -

Genes: Franean1_0598, Franean1_3964

Subsystem: Bisphenol degradation